A KEGG organism pathway
Organism: Collimonas fungivorans (Prokaryotes > Bacteria > Betaproteobacteria > Collimonas)
Genes are placed on KEGG's reference pathway by orthology. The organism may not use every step.

Reaction sequence 1:
1. L-Glutamate => L-Glutamyl-tRNA(Glu). tRNA(Glu) + L-Glutamate + ATP <=> L-Glutamyl-tRNA(Glu) + Diphosphate + AMP (R05578, EC 6.1.1.17). Catalysed by glutamyl-tRNA synthetase: gltX (CFU_3475).
2. L-Glutamyl-tRNA(Glu) => (S)-4-Amino-5-oxopentanoate. L-Glutamyl-tRNA(Glu) + NADPH + H+ <=> (S)-4-Amino-5-oxopentanoate + tRNA(Glu) + NADP+ (R04109, EC 1.2.1.70). Catalysed by glutamyl-tRNA reductase: hemA (CFU_3913).
3. (S)-4-Amino-5-oxopentanoate => 5-Aminolevulinate. 5-Aminolevulinate <=> (S)-4-Amino-5-oxopentanoate (R02272, EC 5.4.3.8). Catalysed by glutamate-1-semialdehyde 2,1-aminomutase: hemL (CFU_0790).
4. 5-Aminolevulinate => Porphobilinogen. 2 5-Aminolevulinate <=> Porphobilinogen + 2 H2O (R00036, EC 4.2.1.24). Catalysed by porphobilinogen synthase: hemB (CFU_0435).
5. Porphobilinogen => Hydroxymethylbilane. 4 Porphobilinogen + H2O <=> Hydroxymethylbilane + 4 Ammonia (R00084, EC 2.5.1.61). Catalysed by hydroxymethylbilane synthase: hemC (CFU_1410).
6. Hydroxymethylbilane => Uroporphyrinogen III. Hydroxymethylbilane <=> Uroporphyrinogen III + H2O (R03165, EC 4.2.1.75). Catalysed by uroporphyrinogen-III synthase: hemD (CFU_1411).
7. Uroporphyrinogen III => Coproporphyrinogen III. Uroporphyrinogen III <=> Coproporphyrinogen III + 4 CO2 (R03197, EC 4.1.1.37). Catalysed by uroporphyrinogen decarboxylase: hemE (CFU_4372).
8. Coproporphyrinogen III => Protoporphyrinogen IX. Coproporphyrinogen III + Oxygen <=> Protoporphyrinogen IX + 2 CO2 + 2 H2O (R03220, EC 1.3.3.3). Catalysed by coproporphyrinogen III oxidase: hemF (CFU_1051).
9. Protoporphyrinogen IX => Protoporphyrin. Protoporphyrinogen IX + 3 Acceptor <=> Protoporphyrin + 3 Reduced acceptor (R12605, EC 1.3.99.-). Catalysed by protoporphyrinogen IX oxidase: CFU_3862.
10. Protoporphyrin => Heme. Protoporphyrin + Fe2+ <=> Heme + 2 H+ (R00310, EC 4.98.1.1). Catalysed by protoporphyrin/coproporphyrin ferrochelatase: hemH (CFU_3849).

Further reactions:
  Uroporphyrinogen III => Precorrin 2. 2 S-Adenosyl-L-methionine + Uroporphyrinogen III <=> 2 S-Adenosyl-L-homocysteine + Precorrin 2 (R03194, EC 2.1.1.107). Catalysed by uroporphyrin-III C-methyltransferase: cysG (CFU_3512), cobA (CFU_3972); uroporphyrin-III C-methyltransferase: hemX (CFU_1412).
  Sirohydrochlorin => Cobalt-sirohydrochlorin. Sirohydrochlorin + Cobalt ion <=> Cobalt-sirohydrochlorin + 2 H+ (R05807, EC 4.99.1.3). Catalysed by sirohydrochlorin cobaltochelatase: cbiX (CFU_3517).
  Cob(II)yrinate a,c diamide => Adenosyl cobyrinate a,c diamide. 2 ATP + 2 Cob(II)yrinate a,c diamide + [Reduced NADPH---hemoprotein reductase] <=> 2 Triphosphate + 2 Adenosyl cobyrinate a,c diamide + [Oxidized NADPH---hemoprotein reductase] (R12184, EC 2.5.1.17). Catalysed by cob(I)alamin adenosyltransferase: CFU_0736.
  Adenosyl cobyrinate hexaamide => Adenosyl cobinamide. ATP + Adenosyl cobyrinate hexaamide + (R)-1-Aminopropan-2-ol <=> ADP + Orthophosphate + Adenosyl cobinamide (R07302, EC 6.3.1.10). Catalysed by adenosylcobinamide-phosphate synthase: cbiB (CFU_1172).
  Adenosyl cobyrinate hexaamide => Adenosyl cobinamide phosphate. Adenosyl cobyrinate hexaamide + D-1-Aminopropan-2-ol O-phosphate + ATP <=> Adenosyl cobinamide phosphate + ADP + Orthophosphate (R06529, EC 6.3.1.10). Catalysed by adenosylcobinamide-phosphate synthase: cbiB.
  Coproporphyrin III => Fe-coproporphyrin III. Fe-coproporphyrin III + 2 H+ <=> Coproporphyrin III + Fe2+ (R11329, EC 4.99.1.9). Catalysed by protoporphyrin/coproporphyrin ferrochelatase: hemH.
  Cob(I)yrinate a,c diamide => Adenosyl cobyrinate a,c diamide. Cob(I)yrinate a,c diamide + ATP <=> Adenosyl cobyrinate a,c diamide + Triphosphate (R05220, EC 2.5.1.17). Catalysed by cob(I)alamin adenosyltransferase: CFU_0736.
  Uroporphyrinogen I => Coproporphyrinogen I. Uroporphyrinogen I <=> Coproporphyrinogen I + 4 CO2 (R04972, EC 4.1.1.37). Catalysed by uroporphyrinogen decarboxylase: hemE.
  Fe2+ => Fe3+. Oxygen + 4 Fe2+ + 4 H+ <=> 4 Fe3+ + 2 H2O (R00078, EC 1.16.3.1). Catalysed by bacterioferritin: CFU_1718, bfr (CFU_3871).
  Heme => Heme O. Heme + H2O + trans,trans-Farnesyl diphosphate <=> Heme O + Diphosphate (R07411, EC 2.5.1.141). Catalysed by heme o synthase: cyoE (CFU_0564).
  Heme O => Heme A. Heme O + H2O + 2 Acceptor <=> Heme A + 2 Reduced acceptor (R07412, EC 1.17.99.9). Catalysed by heme a synthase: ctaA (CFU_0563).
  Cob(I)alamin => Cobamide coenzyme. ATP + Cob(I)alamin <=> Triphosphate + Cobamide coenzyme (R01492, EC 2.5.1.17). Catalysed by cob(I)alamin adenosyltransferase: CFU_0736.
  Cobinamide => Adenosyl cobinamide. ATP + Cobinamide <=> Triphosphate + Adenosyl cobinamide (R07268, EC 2.5.1.17). Catalysed by cob(I)alamin adenosyltransferase: CFU_0736.

This pathway is Porphyrin metabolism - Collimonas fungivorans.
KEGG pathway cfu00860
Class: Metabolism > Metabolism of cofactors and vitamins

Porphyrins are a group of chemical compounds with the backbone ring structure consisting of four linked pyrrole units. Metal complexes of porphyrins, as well as those of corrinoids with the one-carbon shorter ring structure, play important biological roles. They include iron-containing heme, magnesium-containing chlorophyll, nickel-containing coenzyme F430 and cobalt-containing cobamide (such as vitamin B12 coenzyme) as shown in this map.

Modules complete in this genome:
  Heme biosynthesis, plants and bacteria, glutamate => heme (M00121)
